MapMan bin: Cellular respiration > glycolysis > methylglyoxal degradation > glutathione-independent glyoxalase (GLY-III)
Species: Eucalyptus grandis
Database: MapMan bin assignment (PLAZA 5.0)
Identifier: 2.1.2.3
Parent bin: Cellular respiration > glycolysis > methylglyoxal degradation

Genes assigned to this bin (1):
- LOC104449772 (protein DJ-1 homolog D)
